Tricarboxylic acid cycle in Sediminispirochaeta smaragdinae DSM 11293

Class: Carbohydrate metabolism. Proteins placed by automatic annotation (unreviewed entries).

Sub-pathway: isocitrate from oxaloacetate
Step 1 of 2: citrate synthase (unknown stereospecificity) (EC 2.3.3.16); citrate (Si)-synthase (EC 2.3.3.1). Genes: Spirs_2537 (E1R4A9)
  oxaloacetate + acetyl-CoA + H2O = citrate + CoA + H(+) [RHEA:16845]
Step 2 of 2: aconitate hydratase (EC 4.2.1.3). Genes: Spirs_2351 (E1R1U0)
  citrate = D-threo-isocitrate [RHEA:10336]

Not placed at a step:
Other members. Genes: Spirs_3332 (E1RAR0)
